Organism: Medicago truncatula
Source: MapMan bin assignment (PLAZA 5.0)

Genes assigned to this bin (4):
Medtr3g006740, Medtr3g006730, Medtr8g006955, Medtr7g406850

MapMan bin: Protein biosynthesis > aminoacyl-tRNA synthetase activities > glycine-tRNA ligase
Identifier: 17.2.9
Parent bin: Protein biosynthesis > aminoacyl-tRNA synthetase activities
